Lelliottia_amnigena_S20_bc20__testmultiplegenomes_RAST_fbamodel_SEED_model (TheMEMOLab/SalmonMicrobialGenomeAtlas_SMGA): Alanine, aspartate and glutamate metabolism
Organism: Lelliottia amnigena
18 reactions and 86 genes.
The model file names no subsystems; reactions are grouped by the subsystem or pathway that their identifiers have in BiGG, VMH, KEGG or MetaCyc, so a group may be only a fragment of its pathway.

1. Carbon dioxide ammonia ligase ADP forming carbamate phosphorylating (rxn00113_c0), EC 6.3.4.16, 6.3.4.16-
   H2O + 2 ATP + CO2 + NH3 -> 2 ADP + Phosphate + 3 H+ + Carbamoylphosphate  (cytosol_0)
   Genes: Lelliottia_amnigena_S20_bc20__testmultiplegenomes.RAST.CDS.2663

2. S 1 pyrroline 5 carboxylate NADP plus oxidoreductase (rxn00504_c0), EC 1.5.1.12
   2 H2O + NADP + 1-Pyrroline-5-carboxylate <-> NADPH + L-Glutamate + H+  (cytosol_0)
   Genes: Lelliottia_amnigena_S20_bc20__testmultiplegenomes.RAST.CDS.7421 or Lelliottia_amnigena_S20_bc20__testmultiplegenomes.RAST.CDS.7426 or Lelliottia_amnigena_S20_bc20__testmultiplegenomes.RAST.CDS.7427 or Lelliottia_amnigena_S20_bc20__testmultiplegenomes.RAST.CDS.7423 or Lelliottia_amnigena_S20_bc20__testmultiplegenomes.RAST.CDS.7424 or Lelliottia_amnigena_S20_bc20__testmultiplegenomes.RAST.CDS.7425 or Lelliottia_amnigena_S20_bc20__testmultiplegenomes.RAST.CDS.7422

3. L-Alanine:2-oxoglutarate aminotransferase (rxn00191_c0), EC 2.6.1.2
   2-Oxoglutarate + L-Alanine <-> Pyruvate + L-Glutamate  (cytosol_0)
   Genes: (Lelliottia_amnigena_S20_bc20__testmultiplegenomes.RAST.CDS.1070 or Lelliottia_amnigena_S20_bc20__testmultiplegenomes.RAST.CDS.1069) or (Lelliottia_amnigena_S20_bc20__testmultiplegenomes.RAST.CDS.1168 or Lelliottia_amnigena_S20_bc20__testmultiplegenomes.RAST.CDS.1167 or Lelliottia_amnigena_S20_bc20__testmultiplegenomes.RAST.CDS.1169)

4. L glutamine D fructose 6 phosphate isomerase deaminating (rxn00555_c0), EC 2.6.1.16
   L-Glutamine + D-fructose-6-phosphate <-> L-Glutamate + D-Glucosamine phosphate  (cytosol_0)
   Genes: Lelliottia_amnigena_S20_bc20__testmultiplegenomes.RAST.CDS.4261

5. 4-Aminobutanoate:2-oxoglutarate aminotransferase (rxn01204_c0), EC 2.6.1.19
   2-Oxoglutarate + GABA <-> L-Glutamate + 4-Oxobutanoate  (cytosol_0)
   Genes: Lelliottia_amnigena_S20_bc20__testmultiplegenomes.RAST.CDS.3775 or Lelliottia_amnigena_S20_bc20__testmultiplegenomes.RAST.CDS.3776

6. L-Glutamate:ammonia ligase (ADP-forming) (rxn00187_c0), EC 6.3.1.2
   ATP + NH3 + L-Glutamate -> ADP + Phosphate + L-Glutamine + H+  (cytosol_0)
   Genes: Lelliottia_amnigena_S20_bc20__testmultiplegenomes.RAST.CDS.4207

7. L-aspartate:L-glutamine amido-ligase (AMP-forming) (rxn00416_c0), EC 6.3.5.4
   H2O + ATP + L-Aspartate + L-Glutamine -> PPi + AMP + L-Glutamate + 2 H+ + L-Asparagine  (cytosol_0)
   Genes: Lelliottia_amnigena_S20_bc20__testmultiplegenomes.RAST.CDS.8111 or Lelliottia_amnigena_S20_bc20__testmultiplegenomes.RAST.CDS.8110

8. L-Glutamate:NADP+ oxidoreductase (deaminating) (rxn00184_c0), EC 1.4.1.3, 1.4.1.4
   H2O + NADP + L-Glutamate <-> NADPH + NH3 + 2-Oxoglutarate + H+  (cytosol_0)
   Genes: (Lelliottia_amnigena_S20_bc20__testmultiplegenomes.RAST.CDS.3375 or Lelliottia_amnigena_S20_bc20__testmultiplegenomes.RAST.CDS.3374 or Lelliottia_amnigena_S20_bc20__testmultiplegenomes.RAST.CDS.3373 or Lelliottia_amnigena_S20_bc20__testmultiplegenomes.RAST.CDS.3376 or Lelliottia_amnigena_S20_bc20__testmultiplegenomes.RAST.CDS.3377 or Lelliottia_amnigena_S20_bc20__testmultiplegenomes.RAST.CDS.3378) or (Lelliottia_amnigena_S20_bc20__testmultiplegenomes.RAST.CDS.3380 or Lelliottia_amnigena_S20_bc20__testmultiplegenomes.RAST.CDS.3379) or (Lelliottia_amnigena_S20_bc20__testmultiplegenomes.RAST.CDS.7108 or Lelliottia_amnigena_S20_bc20__testmultiplegenomes.RAST.CDS.7106 or Lelliottia_amnigena_S20_bc20__testmultiplegenomes.RAST.CDS.7105 or Lelliottia_amnigena_S20_bc20__testmultiplegenomes.RAST.CDS.7107)

9. L-Aspartate:2-oxoglutarate aminotransferase (rxn00260_c0), EC 2.6.1.1
   2-Oxoglutarate + L-Aspartate <-> L-Glutamate + Oxaloacetate  (cytosol_0)
   Genes: (Lelliottia_amnigena_S20_bc20__testmultiplegenomes.RAST.CDS.2400 or Lelliottia_amnigena_S20_bc20__testmultiplegenomes.RAST.CDS.2401 or Lelliottia_amnigena_S20_bc20__testmultiplegenomes.RAST.CDS.2402) or (Lelliottia_amnigena_S20_bc20__testmultiplegenomes.RAST.CDS.4803 or Lelliottia_amnigena_S20_bc20__testmultiplegenomes.RAST.CDS.4802) or (Lelliottia_amnigena_S20_bc20__testmultiplegenomes.RAST.CDS.148 or Lelliottia_amnigena_S20_bc20__testmultiplegenomes.RAST.CDS.6258 or Lelliottia_amnigena_S20_bc20__testmultiplegenomes.RAST.CDS.6260 or Lelliottia_amnigena_S20_bc20__testmultiplegenomes.RAST.CDS.125 or Lelliottia_amnigena_S20_bc20__testmultiplegenomes.RAST.CDS.126 or Lelliottia_amnigena_S20_bc20__testmultiplegenomes.RAST.CDS.7580 or Lelliottia_amnigena_S20_bc20__testmultiplegenomes.RAST.CDS.7578 or Lelliottia_amnigena_S20_bc20__testmultiplegenomes.RAST.CDS.7579 or Lelliottia_amnigena_S20_bc20__testmultiplegenomes.RAST.CDS.8301 or Lelliottia_amnigena_S20_bc20__testmultiplegenomes.RAST.CDS.6261 or Lelliottia_amnigena_S20_bc20__testmultiplegenomes.RAST.CDS.8300 or Lelliottia_amnigena_S20_bc20__testmultiplegenomes.RAST.CDS.147 or Lelliottia_amnigena_S20_bc20__testmultiplegenomes.RAST.CDS.127 or Lelliottia_amnigena_S20_bc20__testmultiplegenomes.RAST.CDS.5452 or Lelliottia_amnigena_S20_bc20__testmultiplegenomes.RAST.CDS.8302 or Lelliottia_amnigena_S20_bc20__testmultiplegenomes.RAST.CDS.124 or Lelliottia_amnigena_S20_bc20__testmultiplegenomes.RAST.CDS.8299)

10. L-Glutamate:NADP+ oxidoreductase (transaminating) (rxn00085_c0), EC 1.4.1.13
   NADP + 2 L-Glutamate <-> NADPH + 2-Oxoglutarate + L-Glutamine + H+  (cytosol_0)
   Genes: (Lelliottia_amnigena_S20_bc20__testmultiplegenomes.RAST.CDS.3378 or Lelliottia_amnigena_S20_bc20__testmultiplegenomes.RAST.CDS.3377 or Lelliottia_amnigena_S20_bc20__testmultiplegenomes.RAST.CDS.3374 or Lelliottia_amnigena_S20_bc20__testmultiplegenomes.RAST.CDS.3375 or Lelliottia_amnigena_S20_bc20__testmultiplegenomes.RAST.CDS.3373 or Lelliottia_amnigena_S20_bc20__testmultiplegenomes.RAST.CDS.3376) and (Lelliottia_amnigena_S20_bc20__testmultiplegenomes.RAST.CDS.3380 or Lelliottia_amnigena_S20_bc20__testmultiplegenomes.RAST.CDS.3379)

11. L-Glutamine amidohydrolase (rxn00189_c0), EC 3.5.1.2, 3.5.1.38, 6.3.5.4
   H2O + L-Glutamine -> NH3 + L-Glutamate  (cytosol_0)
   Genes: (Lelliottia_amnigena_S20_bc20__testmultiplegenomes.RAST.CDS.6153 or Lelliottia_amnigena_S20_bc20__testmultiplegenomes.RAST.CDS.6151 or Lelliottia_amnigena_S20_bc20__testmultiplegenomes.RAST.CDS.6152 or Lelliottia_amnigena_S20_bc20__testmultiplegenomes.RAST.CDS.6150 or Lelliottia_amnigena_S20_bc20__testmultiplegenomes.RAST.CDS.6149) or (Lelliottia_amnigena_S20_bc20__testmultiplegenomes.RAST.CDS.5279 or Lelliottia_amnigena_S20_bc20__testmultiplegenomes.RAST.CDS.5280 or Lelliottia_amnigena_S20_bc20__testmultiplegenomes.RAST.CDS.5278 or Lelliottia_amnigena_S20_bc20__testmultiplegenomes.RAST.CDS.5281) or (Lelliottia_amnigena_S20_bc20__testmultiplegenomes.RAST.CDS.5283 or Lelliottia_amnigena_S20_bc20__testmultiplegenomes.RAST.CDS.5282)

12. L-Asparagine amidohydrolase (rxn00342_c0), EC 3.5.1.1, 3.5.1.38
   H2O + L-Asparagine -> NH3 + L-Aspartate  (cytosol_0)
   Genes: Lelliottia_amnigena_S20_bc20__testmultiplegenomes.RAST.CDS.7122 or Lelliottia_amnigena_S20_bc20__testmultiplegenomes.RAST.CDS.7120 or Lelliottia_amnigena_S20_bc20__testmultiplegenomes.RAST.CDS.7121

13. L-Aspartate:ammonia ligase (AMP-forming) (rxn00340_c0), EC 6.3.1.1, 6.3.5.4
   ATP + NH3 + L-Aspartate -> PPi + AMP + 2 H+ + L-Asparagine  (cytosol_0)
   Genes: Lelliottia_amnigena_S20_bc20__testmultiplegenomes.RAST.CDS.4237 or Lelliottia_amnigena_S20_bc20__testmultiplegenomes.RAST.CDS.4238

14. L-Citrulline:L-aspartate ligase (AMP-forming) (rxn01434_c0), EC 6.3.4.5
   ATP + L-Aspartate + Citrulline -> PPi + AMP + 2 H+ + L-Argininosuccinate  (cytosol_0)
   Genes: Lelliottia_amnigena_S20_bc20__testmultiplegenomes.RAST.CDS.3289

15. 2 Nomega L argininosuccinate arginine lyase fumarate forming (rxn00802_c0), EC 4.3.2.1
   L-Argininosuccinate <-> L-Arginine + Fumarate  (cytosol_0)
   Genes: Lelliottia_amnigena_S20_bc20__testmultiplegenomes.RAST.CDS.4098

16. L-Aspartate ammonia-lyase (rxn00347_c0), EC 3.5.1.38, 4.3.1.1
   L-Aspartate <-> NH3 + Fumarate  (cytosol_0)
   Genes: Lelliottia_amnigena_S20_bc20__testmultiplegenomes.RAST.CDS.4903 or Lelliottia_amnigena_S20_bc20__testmultiplegenomes.RAST.CDS.4904

17. Succinate-semialdehyde:NADP+ oxidoreductase (rxn00509_c0), EC 1.2.1.16, 1.2.1.79
   H2O + NADP + 4-Oxobutanoate -> NADPH + Succinate + 2 H+  (cytosol_0)
   Genes: Lelliottia_amnigena_S20_bc20__testmultiplegenomes.RAST.CDS.3415 or Lelliottia_amnigena_S20_bc20__testmultiplegenomes.RAST.CDS.3414 or Lelliottia_amnigena_S20_bc20__testmultiplegenomes.RAST.CDS.3416 or Lelliottia_amnigena_S20_bc20__testmultiplegenomes.RAST.CDS.3413

18. Succinate-semialdehyde:NAD+ oxidoreductase (rxn00508_c0), EC 1.2.1.16, 1.2.1.24
   H2O + NAD + 4-Oxobutanoate -> NADH + Succinate + 2 H+  (cytosol_0)
   Genes: Lelliottia_amnigena_S20_bc20__testmultiplegenomes.RAST.CDS.6160 or Lelliottia_amnigena_S20_bc20__testmultiplegenomes.RAST.CDS.5438 or Lelliottia_amnigena_S20_bc20__testmultiplegenomes.RAST.CDS.5439 or Lelliottia_amnigena_S20_bc20__testmultiplegenomes.RAST.CDS.5442 or Lelliottia_amnigena_S20_bc20__testmultiplegenomes.RAST.CDS.5441 or Lelliottia_amnigena_S20_bc20__testmultiplegenomes.RAST.CDS.6158 or Lelliottia_amnigena_S20_bc20__testmultiplegenomes.RAST.CDS.6159 or Lelliottia_amnigena_S20_bc20__testmultiplegenomes.RAST.CDS.6157 or Lelliottia_amnigena_S20_bc20__testmultiplegenomes.RAST.CDS.5440